# Pyrimidine metabolism - Sphingomonas sanxanigenens
KEGG pathway ssan00240
Organism: Sphingomonas sanxanigenens (Prokaryotes > Bacteria > Alphaproteobacteria > Sphingomonas)
Projected from a reference pathway through KEGG orthologs, so not all of it need apply to this organism.
Class: Metabolism > Nucleotide metabolism

## Pyrimidine deoxyribonucleotide biosynthesis, UDP => dTTP (module M00938, complete in this genome)
1) UDP => dUDP. dUDP + Thioredoxin disulfide + H2O <=> Thioredoxin + UDP (R02018, EC 1.17.4.1). Catalysed by ribonucleoside-diphosphate reductase alpha chain: NX02_28480; ribonucleoside-diphosphate reductase beta chain: NX02_28475.
2) dUDP <=> dUTP. ATP + dUDP <=> ADP + dUTP (R02331, EC 2.7.4.6). Catalysed by nucleoside-diphosphate kinase: NX02_12325.
3) dUTP => dUMP. dUTP + H2O <=> dUMP + Diphosphate (R02100, EC 3.6.1.23). Catalysed by dUTP diphosphatase: NX02_29740.
4) dUMP => dTMP. dUMP + 5,10-Methylenetetrahydrofolate <=> Dihydrofolate + dTMP (R02101, EC 2.1.1.45). Catalysed by thymidylate synthase: NX02_22425.
5) dTMP => dTDP. ATP + dTMP <=> ADP + dTDP (R02094, EC 2.7.4.9). Catalysed by dTMP kinase: NX02_11745.
6) dTDP <=> dTTP. ATP + dTDP <=> ADP + dTTP (R02093, EC 2.7.4.6). Catalysed by nucleoside-diphosphate kinase: NX02_12325.

## Pyrimidine ribonucleotide biosynthesis, UMP => UDP/UTP,CDP/CTP (module M00052, complete in this genome)
1) UMP <=> UDP. ATP + UMP <=> ADP + UDP (R00158, EC 2.7.4.22). Catalysed by uridylate kinase: pyrH (NX02_14365).
2) UDP <=> UTP. ATP + UDP <=> ADP + UTP (R00156, EC 2.7.4.6). Catalysed by nucleoside-diphosphate kinase: NX02_12325.
3) UTP => CTP. ATP + UTP + Ammonia <=> ADP + Orthophosphate + CTP (R00571, EC 6.3.4.2). Catalysed by CTP synthase: pyrG (NX02_16380). Alternatively: ATP + UTP + L-Glutamine + H2O <=> ADP + Orthophosphate + CTP + L-Glutamate (R00573, EC 6.3.4.2). Catalysed by CTP synthase: pyrG.
4) CTP <=> CDP. ATP + CDP <=> ADP + CTP (R00570, EC 2.7.4.6). Catalysed by nucleoside-diphosphate kinase: NX02_12325.

## Deoxyribonucleotide biosynthesis, ADP/GDP/CDP/UDP => dATP/dGTP/dCTP/dUTP (module M00053, complete in this genome)
1) ADP => dADP. dADP + Thioredoxin disulfide + H2O <=> Thioredoxin + ADP (R02017, EC 1.17.4.1). Catalysed by ribonucleoside-diphosphate reductase alpha chain: NX02_28480; ribonucleoside-diphosphate reductase beta chain: NX02_28475.
2) dADP => dATP. ATP + dADP <=> ADP + dATP (R01137, EC 2.7.4.6). Catalysed by nucleoside-diphosphate kinase: NX02_12325.
3) New starting compound: GDP => dGDP. dGDP + Thioredoxin disulfide + H2O <=> GDP + Thioredoxin (R02019, EC 1.17.4.1). Catalysed by ribonucleoside-diphosphate reductase alpha chain: NX02_28480; ribonucleoside-diphosphate reductase beta chain: NX02_28475.
4) dGDP => dGTP. ATP + dGDP <=> ADP + dGTP (R01857, EC 2.7.4.6). Catalysed by nucleoside-diphosphate kinase: NX02_12325.
5) New starting compound: CDP => dCDP. dCDP + Thioredoxin disulfide + H2O <=> Thioredoxin + CDP (R02024, EC 1.17.4.1). Catalysed by ribonucleoside-diphosphate reductase alpha chain: NX02_28480; ribonucleoside-diphosphate reductase beta chain: NX02_28475.
6) dCDP <=> dCTP. ATP + dCDP <=> ADP + dCTP (R02326, EC 2.7.4.6). Catalysed by nucleoside-diphosphate kinase: NX02_12325.
7) New starting compound: UDP => dUDP. Reaction R02018 (NX02_28480, NX02_28475), as in step 1 of module M00938.
8) dUDP <=> dUTP. Reaction R02331 (NX02_12325), as in step 2 of module M00938.

## De novo pyrimidine biosynthesis, glutamine (+ PRPP) => UMP (module M00051, partly present)
1) L-Glutamine => Carbamoyl phosphate. 2 ATP + L-Glutamine + HCO3- + H2O <=> 2 ADP + Orthophosphate + L-Glutamate + Carbamoyl phosphate (R00575, EC 6.3.5.5). Catalysed by carbamoyl-phosphate synthase large subunit: NX02_00260; carbamoyl-phosphate synthase small subunit: NX02_00255.
2) Carbamoyl phosphate => N-Carbamoyl-L-aspartate. Carbamoyl phosphate + L-Aspartate <=> Orthophosphate + N-Carbamoyl-L-aspartate (R01397, EC 2.1.3.2). Catalysed by aspartate carbamoyltransferase catalytic subunit: pyrB (NX02_05020).
3) N-Carbamoyl-L-aspartate <=> (S)-Dihydroorotate. (S)-Dihydroorotate + H2O <=> N-Carbamoyl-L-aspartate (R01993, EC 3.5.2.3). Catalysed by dihydroorotase: NX02_00940, NX02_05015.
4) (S)-Dihydroorotate <=> Orotate. (S)-Dihydroorotate + Quinone <=> Orotate + Hydroquinone (R01868, EC 1.3.5.2). Catalysed by dihydroorotate dehydrogenase: NX02_24670.
5) Orotate + 5-Phospho-alpha-D-ribose 1-diphosphate <=> Orotidine 5'-phosphate. Orotidine 5'-phosphate + Diphosphate <=> Orotate + 5-Phospho-alpha-D-ribose 1-diphosphate (R01870, EC 2.4.2.10). Catalysed by orotate phosphoribosyltransferase: NX02_27365.
6) Orotidine 5'-phosphate => UMP. Orotidine 5'-phosphate <=> UMP + CO2 (R00965, EC 4.1.1.23). Catalysed by orotidine-5'-phosphate decarboxylase: NX02_10745.

## Pyrimidine degradation, uracil => 3-hydroxypropanoate (module M00939, partly present)
1) Uracil => (Z)-3-Ureidoacrylate peracid. Uracil + Reduced FMN + Oxygen <=> (Z)-3-Ureidoacrylate peracid + FMN (R09936, EC 1.14.99.46). Catalysed by pyrimidine oxygenase: NX02_15970, NX02_23365.
2) (Z)-3-Ureidoacrylate peracid => (Z)-3-Peroxyaminoacrylate. (Z)-3-Ureidoacrylate peracid + H2O <=> (Z)-3-Peroxyaminoacrylate + Carbamate (R09947, EC 3.5.1.110). Catalysed by ureidoacrylate peracid hydrolase: NX02_15985, NX02_23380.
3) (Z)-3-Peroxyaminoacrylate <=> Aminoacrylate (R09982). Catalysed by aminoacrylate peracid reductase: NX02_23375.
4) Aminoacrylate => 3-Oxopropanoate. Aminoacrylate + H2O <=> 3-Oxopropanoate + Ammonia (R09983, EC 3.5.1.-). Catalysed by aminoacrylate hydrolase: NX02_23370.
5) 3-Oxopropanoate => 3-Hydroxypropanoate. Reaction R09289. No gene is listed for this step.

## Further reactions
  3-Ureidopropionate => beta-Alanine. 3-Ureidopropionate + H2O <=> beta-Alanine + CO2 + Ammonia (R00905, EC 3.5.1.6). Catalysed by beta-ureidopropionase / N-carbamoyl-L-amino-acid hydrolase: NX02_15060.
  (R)-3-Ureidoisobutyrate => (R)-3-Amino-2-methylpropanoate. (R)-3-Ureidoisobutyrate + H2O <=> (R)-3-Amino-2-methylpropanoate + CO2 + Ammonia (R04666, EC 3.5.1.6). Catalysed by beta-ureidopropionase / N-carbamoyl-L-amino-acid hydrolase: NX02_15060.
  dUMP => dUDP. ATP + dUMP <=> ADP + dUDP (R02098, EC 2.7.4.9). Catalysed by dTMP kinase: NX02_11745.
  Deoxyuridine => dUMP. ATP + Deoxyuridine <=> ADP + dUMP (R02099, EC 2.7.1.21). Catalysed by thymidine kinase: NX02_26990.
  Deoxyuridine <=> Uracil. Deoxyuridine + Orthophosphate <=> Uracil + 2-Deoxy-D-ribose 1-phosphate (R02484, EC 2.4.2.4). Catalysed by thymidine phosphorylase: NX02_10930, NX02_p0695.
  Thymidine => dTMP. ATP + Thymidine <=> ADP + dTMP (R01567, EC 2.7.1.21). Catalysed by thymidine kinase: NX02_26990.
  Thymidine <=> Thymine + 2-Deoxy-D-ribose 1-phosphate. Thymidine + Orthophosphate <=> Thymine + 2-Deoxy-D-ribose 1-phosphate (R01570, EC 2.4.2.4). Catalysed by thymidine phosphorylase: NX02_10930, NX02_p0695.
  dTTP => dTMP. dTTP + H2O <=> dTMP + Diphosphate (R11323, EC 3.6.1.9, 3.6.1.-). Catalysed by nucleoside triphosphate diphosphatase: NX02_11070; nucleoside triphosphate pyrophosphatase: NX02_21770, NX02_25430.
  Ureidoacrylate => Aminoacrylate + Carbamate. Ureidoacrylate + H2O <=> Aminoacrylate + Carbamate (R09980, EC 3.5.1.110). Catalysed by ureidoacrylate peracid hydrolase: NX02_15985, NX02_23380.
  UTP => UMP. UTP + H2O <=> UMP + Diphosphate (R00662, EC 3.6.1.9, 3.6.1.-). Catalysed by nucleoside triphosphate diphosphatase: NX02_11070; nucleoside triphosphate pyrophosphatase: NX02_21770, NX02_25430.
  CTP => CMP. CTP + H2O <=> CMP + Diphosphate (R00515, EC 3.6.1.9, 3.6.1.-). Catalysed by nucleoside triphosphate diphosphatase: NX02_11070; nucleoside triphosphate pyrophosphatase: NX02_21770, NX02_25430.
  Cytosine => Uracil. Cytosine + H2O <=> Uracil + Ammonia (R00974, EC 3.5.4.1). Catalysed by cytosine/creatinine deaminase: NX02_10335.
  CMP <=> CDP. ATP + CMP <=> ADP + CDP (R00512, EC 2.7.4.25). Catalysed by CMP/dCMP kinase: NX02_17890.
  dCMP <=> dCDP. ATP + dCMP <=> ADP + dCDP (R01665, EC 2.7.4.25). Catalysed by CMP/dCMP kinase: NX02_17890.
  2'-Deoxy-5-hydroxymethylcytidine-5'-diphosphate => 2'-Deoxy-5-hydroxymethylcytidine-5'-triphosphate. 2'-Deoxy-5-hydroxymethylcytidine-5'-diphosphate + ATP <=> 2'-Deoxy-5-hydroxymethylcytidine-5'-triphosphate + ADP (R00139, EC 2.7.4.6). Catalysed by nucleoside-diphosphate kinase: NX02_12325.
  Deoxycytidine => Deoxyuridine. Deoxycytidine + H2O <=> Deoxyuridine + Ammonia (R02485, EC 3.5.4.5). Catalysed by cytidine deaminase: NX02_13470.
  dCTP => dUTP. dCTP + H2O <=> dUTP + Ammonia (R02325, EC 3.5.4.13). Catalysed by dCTP deaminase: NX02_05965.
  Cytidine => Uridine. Cytidine + H2O <=> Uridine + Ammonia (R01878, EC 3.5.4.5). Catalysed by cytidine deaminase: NX02_13470.
  5-Methylcytosine => Thymine. 5-Methylcytosine + H2O <=> Thymine + Ammonia (R01411, EC 3.5.4.1). Catalysed by cytosine/creatinine deaminase: NX02_10335.

## Modules complete in this genome
  Pyrimidine ribonucleotide biosynthesis, UMP => UDP/UTP,CDP/CTP (M00052)
  Deoxyribonucleotide biosynthesis, ADP/GDP/CDP/UDP => dATP/dGTP/dCTP/dUTP (M00053)
  Pyrimidine deoxyribonucleotide biosynthesis, UDP => dTTP (M00938)
